Organism: Theobroma cacao
Source: PlantRegMap
Method: promoter scan with the factor's binding motif, no further support

Genes with the motif in their promoter (170):
Thecc1EG037160, Thecc1EG016261, Thecc1EG025370, Thecc1EG026816, Thecc1EG002276, Thecc1EG037480, Thecc1EG021222, Thecc1EG015835, Thecc1EG002002, Thecc1EG033808, Thecc1EG000789, Thecc1EG012425, Thecc1EG039218, Thecc1EG012328, Thecc1EG017427, Thecc1EG019841, Thecc1EG027313, Thecc1EG027285, Thecc1EG041432, Thecc1EG038122, Thecc1EG025629, Thecc1EG044295, Thecc1EG022455, Thecc1EG030563, Thecc1EG036935,
Thecc1EG006689, Thecc1EG001181, Thecc1EG043444, Thecc1EG042755, Thecc1EG020135, Thecc1EG002725, Thecc1EG000186, Thecc1EG003908, Thecc1EG020264, Thecc1EG028484, Thecc1EG007273, Thecc1EG031051, Thecc1EG000916, Thecc1EG025005, Thecc1EG009681, Thecc1EG029303, Thecc1EG037555, Thecc1EG032235, Thecc1EG008646, Thecc1EG020055, Thecc1EG037655, Thecc1EG019646, Thecc1EG040005, Thecc1EG008126, Thecc1EG046373,
Thecc1EG042580, Thecc1EG026089, Thecc1EG011857, Thecc1EG008458, Thecc1EG002003, Thecc1EG005727, Thecc1EG012165, Thecc1EG002211, Thecc1EG016549, Thecc1EG029422, Thecc1EG003850, Thecc1EG020926, Thecc1EG026708, Thecc1EG043097, Thecc1EG032408, Thecc1EG015982, Thecc1EG037071, Thecc1EG028782, Thecc1EG033940, Thecc1EG037673, Thecc1EG009682, Thecc1EG023187, Thecc1EG006886, Thecc1EG015115, Thecc1EG039777,
Thecc1EG005011, Thecc1EG019700, Thecc1EG022073, Thecc1EG021740, Thecc1EG016024, Thecc1EG020372, Thecc1EG021637, Thecc1EG037466, Thecc1EG025870, Thecc1EG036275, Thecc1EG037969, Thecc1EG016408, Thecc1EG001369, Thecc1EG040490, Thecc1EG036854, Thecc1EG016474, Thecc1EG034778, Thecc1EG040155, Thecc1EG020884, Thecc1EG033957, Thecc1EG002609, Thecc1EG008613, Thecc1EG013063, Thecc1EG036834, Thecc1EG029638,
Thecc1EG002192, Thecc1EG001246, Thecc1EG011290, Thecc1EG008119, Thecc1EG029603, Thecc1EG022103, Thecc1EG015326, Thecc1EG037652, Thecc1EG024200, Thecc1EG014308, Thecc1EG036828, Thecc1EG006456, Thecc1EG006306, Thecc1EG041362, Thecc1EG000549, Thecc1EG008612, Thecc1EG042135, Thecc1EG026651, Thecc1EG007729, Thecc1EG040934, Thecc1EG011307, Thecc1EG042584, Thecc1EG007642, Thecc1EG025600, Thecc1EG021454,
Thecc1EG040900, Thecc1EG028297, Thecc1EG016647, Thecc1EG009119, Thecc1EG015819, Thecc1EG020319, Thecc1EG026198, Thecc1EG038175, Thecc1EG020437, Thecc1EG042355, Thecc1EG046751, Thecc1EG018772, Thecc1EG038121, Thecc1EG019513, Thecc1EG043296, Thecc1EG016709, Thecc1EG010958, Thecc1EG018688, Thecc1EG025871, Thecc1EG005410, Thecc1EG012164, Thecc1EG004661, Thecc1EG030883, Thecc1EG021064, Thecc1EG038409,
Thecc1EG037672, Thecc1EG037207, Thecc1EG038866, Thecc1EG031953, Thecc1EG020329, Thecc1EG031715, Thecc1EG007069, Thecc1EG042217, Thecc1EG020254, Thecc1EG015325, Thecc1EG022545, Thecc1EG009002, Thecc1EG029005, Thecc1EG004843, Thecc1EG022921, Thecc1EG044903, Thecc1EG029718, Thecc1EG021806, Thecc1EG042044, Thecc1EG001351

Regulon: Thecc1EG037970 targets
